One subsystem of EMBL GEMs Halomonas salina B6, a genome-scale metabolic model of Halomonas salina B6: 28 reactions and 24 genes.
The model file names no subsystems; reactions are grouped by the subsystem or pathway that their identifiers have in BiGG, VMH, KEGG or MetaCyc, so a group may be only a fragment of its pathway.

1. Acetoacetate transport via proton symport
   Acetoacetate [extracellular space] + H+ [extracellular space] ⇌ Acetoacetate [cytosol] + H+ [cytosol]
   Genes: WP_040183984.1

2. Acetaldehyde reversible transport
   Acetaldehyde [extracellular space] ⇌ Acetaldehyde [cytosol]
   Genes: none (spontaneous)

3. L alanine reversible transport via proton symport
   L-Alanine [extracellular space] + H+ [extracellular space] ⇌ L-Alanine [cytosol] + H+ [cytosol]
   Genes: WP_040186620.1

4. Alanine-Sodium symporter
   L-Alanine [extracellular space] + Sodium [extracellular space] → L-Alanine [cytosol] + Sodium [cytosol]
   Genes: WP_040186620.1

5. D arabinose reversible transport
   D Arabinose [extracellular space] ⇌ D Arabinose [cytosol]

6. Butyrate transport via proton symport, reversible
   Butyrate (n-C4:0) [extracellular space] + H+ [extracellular space] ⇌ Butyrate (n-C4:0) [cytosol] + H+ [cytosol]
   Genes: WP_040183984.1

7. Choline transport via proton symport
   Choline [extracellular space] + H+ [extracellular space] ⇌ Choline [cytosol] + H+ [cytosol]
   Genes: WP_040184570.1

8. CO2 transporter via diffusion
   CO2 [extracellular space] ⇌ CO2 [cytosol]
   Genes: none (spontaneous)

9. Deoxyadenosine transport in via proton symport
   Deoxyadenosine [extracellular space] + H+ [extracellular space] → Deoxyadenosine [cytosol] + H+ [cytosol]
   Genes: WP_040185764.1

10. Deoxycytidine transport in via proton symport
   Deoxycytidine [extracellular space] + H+ [extracellular space] → Deoxycytidine [cytosol] + H+ [cytosol]
   Genes: WP_040185764.1

11. D lactate transport via proton symport
   H+ [extracellular space] + D-Lactate [extracellular space] ⇌ H+ [cytosol] + D-Lactate [cytosol]
   Genes: WP_040184472.1

12. Deoxyuridine transport in via proton symport
   Deoxyuridine [extracellular space] + H+ [extracellular space] → Deoxyuridine [cytosol] + H+ [cytosol]
   Genes: WP_040185764.1

13. Ethanolamine transport via diffusion  extracellular
   Ethanolamine [extracellular space] ⇌ Ethanolamine [cytosol]

14. Glycine reversible transport via proton symport
   Glycine [extracellular space] + H+ [extracellular space] ⇌ Glycine [cytosol] + H+ [cytosol]
   Genes: WP_040186620.1

15. H2O transport via diffusion
   H2O [extracellular space] ⇌ H2O [cytosol]
   Genes: none (spontaneous)

16. H2St
   Hydrogen sulfide [extracellular space] ⇌ Hydrogen sulfide [cytosol]
   Genes: none (spontaneous)

17. Potassium reversible transport  via proton symport
   H+ [extracellular space] + Potassium [extracellular space] → H+ [cytosol] + Potassium [cytosol]
   Genes: WP_040184098.1 or WP_052448889.1

18. Methanol diffusion
   Methanol [extracellular space] ⇌ Methanol [cytosol]

19. Sodium proton antiporter  HNA is 11
   Sodium [cytosol] + H+ [extracellular space] → H+ [cytosol] + Sodium [extracellular space]
   Genes: WP_040185519.1 or WP_040185529.1 or WP_040185532.1 or WP_040185533.1 or WP_040185536.1 or WP_040185537.1 or WP_040186837.1 or WP_040187258.1

20. Sodium proton antiporter (H:NA is 1.5)
   2 Sodium [cytosol] + 3 H+ [extracellular space] → 3 H+ [cytosol] + 2 Sodium [extracellular space]
   Genes: WP_040187206.1

21. Ammonia reversible transport
   Ammonium [extracellular space] ⇌ Ammonium [cytosol]
   Genes: WP_040183763.1 (can also be spontaneous)

22. O2 transport  diffusion
   O2 [extracellular space] ⇌ O2 [cytosol]
   Genes: none (spontaneous)

23. Phosphate reversible transport via symport
   H+ [extracellular space] + Phosphate [extracellular space] ⇌ H+ [cytosol] + Phosphate [cytosol]
   Genes: WP_040183069.1 or WP_040185219.1 or WP_040186605.1

24. L proline reversible transport via proton symport
   H+ [extracellular space] + L-Proline [extracellular space] ⇌ H+ [cytosol] + L-Proline [cytosol]
   Genes: WP_040184019.1 or WP_040187685.1

25. Na+/Proline-L symporter
   Sodium [extracellular space] + L-Proline [extracellular space] → Sodium [cytosol] + L-Proline [cytosol]
   Genes: WP_040187685.1

26. SO4t4 2
   2 Sodium [extracellular space] + Sulfate [extracellular space] → 2 Sodium [cytosol] + Sulfate [cytosol]
   Genes: WP_040187661.1

27. Uracil transport via facilated diffusion
   Uracil [extracellular space] ⇌ Uracil [cytosol]
   Genes: WP_040187091.1

28. Uridine transport in via proton symport
   H+ [extracellular space] + Uridine [extracellular space] → H+ [cytosol] + Uridine [cytosol]
   Genes: WP_040185764.1

Subsystem: Transport, extracellular